EMBL GEMs Pseudoruegeria marinistellae SF 16, a genome-scale metabolic model of Pseudoruegeria marinistellae SF 16: subsystems with one or two reactions
The model file names no subsystems; reactions are grouped by the subsystem or pathway that their identifiers have in BiGG, VMH, KEGG or MetaCyc, so a group may be only a fragment of its pathway.

Benzoate degradation
- CoA + 3-Oxoadipyl-CoA -> Acetyl-CoA + Succinyl-CoA in the cytosol. 3-oxoadipyl-CoA thiolase (EC 2.3.1.174), encoded by WP_068108933.1 or WP_068110809.1.

Urea cycle and metabolism of amino groups
- 4-Aminobutanal + H2O + NADP+ -> 4-Aminobutanoate + 2 H+ + NADPH in the cytosol. 4-Aminobutyraldehyde:NAD+ oxidoreductase (EC 1.2.1.3), encoded by WP_068118511.1.

Propanoate metabolism
- ATP + CoA + Propionate (n-C3:0) -> AMP + Propanoyl-CoA + Diphosphate in the cytosol. Acetyl-CoA synthase (propionate) (EC 6.2.1.17), encoded by WP_068117268.1 or WP_068119079.1.
- ATP + Bicarbonate + Propanoyl-CoA -> ADP + H+ + (S)-Methylmalonyl-CoA + Phosphate in the cytosol. Propionyl-CoA carboxylase (EC 6.4.1.3), encoded by WP_068113799.1.

Nucleotide Metabolism
- AMP + Inorganic triphosphate <-> ADP + Diphosphate in the cytosol. Adenylate kinase (Inorganic triphosphate) (EC 2.7.4.3), encoded by WP_068113627.1.
- ATP + Ammonium + UTP -> ADP + CTP + 2 H+ + Phosphate in the cytosol. CTP synthase  NH3 (EC 6.3.4.2), encoded by WP_068109951.1.

Purine metabolism (De novo)
- 5-amino-1-(5-phospho-D-ribosyl)imidazole + ATP + CO2 + H2O -> 5-amino-1-(5-phospho-D-ribosyl)imidazole-4-carboxylate + ADP + 2 H+ + Phosphate in the cytosol. Phosphoribosylaminoimidazole carboxylase  ATP dependent, encoded by WP_068112177.1 and WP_068112183.1.

Amino Acid Metabolism
- L-Alanine + H2O + NAD+ -> H+ + NADH + Ammonium + Pyruvate in the cytosol. L-alanine dehydrogenase (EC 1.4.1.1), encoded by WP_068108324.1.
- N2-Acetyl-L-ornithine + L-Glutamate <-> N-Acetyl-L-glutamate + Ornithine in the cytosol. Ornithine transacetylase (EC 2.3.1.35), encoded by WP_068116096.1 or WP_068116517.1.

Stickland Reaction
- 2-Oxoglutarate + D-Alanine <-> D-Glutamate + Pyruvate in the cytosol. D-alanine transaminase (EC 2.6.1.21), encoded by WP_068114288.1.

Alternate Carbon and Nitrogen source, Amines and Polyamines Metabolism
- Betaine aldehyde + H2O + NADP+ -> Glycine betaine + 2 H+ + NADPH in the cytosol. Betaine-aldehyde dehydrogenase (EC 1.2.1.8), encoded by WP_068118999.1.
- H2O + Choline sulfate -> Choline + H+ + Sulfate in the cytosol. CHOLINE-SULFATASE-RXN (EC 3.1.6.6), encoded by WP_068113440.1.

Starch and sucrose metabolism
- H2O + Cellobiose -> 2 D-Glucose in the cytosol. Beta-glucosidase (EC 3.2.1.74), encoded by WP_068112968.1.
- H2O + Maltose -> 2 D-Glucose in the cytosol. Alpha glucosidase (EC 3.2.1.20), encoded by WP_068114835.1.

Aromatic Compounds Degradation, Toluene Pathway
- O2 + Catechol -> 2-Hydroxymuconate semialdehyde in the cytosol. Catechol 2 3 dioxygenase (EC 1.13.11.2), encoded by WP_068109191.1.
- H2O + 2-Hydroxymuconate semialdehyde -> Formate + 2 H+ + 2-Oxopent-4-enoate in the cytosol. 2 hydroxymuconic semi aldehyde (EC 3.7.1.9), encoded by WP_068111959.1.

Other Amino Acid Metabolism
- Choline + NAD+ -> Betaine aldehyde + H+ + NADH in the cytosol. Choline dehydrogenase (EC 1.1.1.1), encoded by WP_068109163.1 or WP_068110868.1 or WP_068118995.1.

Other function
- Choline + FAD -> Betaine aldehyde + FADH2 in the cytosol. Choline dehydrogenase  FAD dependent (EC 1.1.99.1), encoded by WP_068116002.1.

Fatty Acid Metabolism
- H+ + NADPH + O2 + Stearoyl-CoA (n-C18:0CoA) -> 2 H2O + NADP+ + Octadecenoyl-CoA (n-C18:1CoA) in the cytosol. Stearoyl CoA desaturase  n C180CoA   n C181CoA (EC 1.14.19.1), no gene assigned.
- 3 H+ + Malonyl-CoA + 2 NADPH + Octadecanoate (n-C18:0) -> CO2 + CoA + H2O + 2 NADP+ + Arachidic acid in the cytosol. FAS200, no gene assigned.

Folate biosynthesis
- Dihydroneopterin -> Glycolaldehyde + 2 Amino 4 hydroxy 6 hydroxymethyl 7 8 dihydropteridine in the cytosol. Dihydroneopterin aldolase, encoded by WP_068119523.1.
- 4-Aminobenzoate + 2 Amino 4 hydroxy 6 hydroxymethyl 7 8 dihydropteridine -> Dihydropteroate + H2O in the cytosol. Dihydropteroate synthase, encoded by WP_068110184.1.

Phenylacetyl-CoA pathway
- CoA + 2 H2O + 1,2-Dihydroxy-1,2-dihydrophenylacetyl-CoA -> (3S)-3-Hydroxyadipyl-CoA + Acetyl-CoA + H+ + H2 in the cytosol. 1,2-Dihydroxy-1,2-dihydrophenylacetyl-CoA Hydratase/Isomerase/Ketothiolase complex, encoded by WP_068110809.1 and WP_068110835.1 and WP_068110848.1.

Riboflavin metabolism
- GTP + 3 H2O -> Formate + 2 H+ + Diphosphate + 2 5 Diamino 6 hydroxy 4 5 phosphoribosylamino pyrimidine in the cytosol. GTP cyclohydrolase II, encoded by WP_068108657.1 or WP_068112404.1.
- H+ + H2O + 2 5 Diamino 6 hydroxy 4 5 phosphoribosylamino pyrimidine -> 5-Amino-6-(5'-phosphoribosylamino)uracil + Ammonium in the cytosol. Diaminohydroxyphosphoribosylaminopyrimidine deaminase, encoded by WP_068110271.1.

Methane metabolism
- Formate + NAD+ -> CO2 + NADH in the cytosol. Formate dehydrogenase (EC 1.2.1.2), encoded by (WP_068118411.1 and WP_078059213.1) or (WP_068119500.1 and WP_078059213.1).

Wood Ljungadhl Pathway
- CO2 + H+ + Ferredoxin (reduced form 4:2) -> Formate + Ferredoxin (oxidized form 4:2) in the cytosol. Formate Dehydrogenase(Ferredoxin dependent), encoded by WP_068114586.1.

Iron uptake and metabolism
- 2 Flavodoxin semi oxidized + NADPH -> 2 Flavodoxin reduced + H+ + NADP+ in the cytosol. Flavodoxin reductase (NADPH), encoded by WP_068112623.1 and WP_068114930.1.

Membrane bioenergetics
- FMN + H+ + NADPH -> NADP+ + Flavin mononucleotide reduced in the cytosol. FMN reductase  NADPH dependent, no gene assigned.

Photosynthesis
- H+ + NADP+ + 2 Reduced ferredoxin <-> NADPH + 2 Oxidized ferredoxin in the cytosol. Ferredoxin---NADP+ reductase (EC 1.18.1.2), no gene assigned.

One carbon pool by folate
- 5,6,7,8-Tetrahydrofolate + S Aminomethyldihydrolipoylprotein -> 5,10-Methylenetetrahydrofolate + Ammonium + Dihydrolipolprotein in the cytosol. Glycine cleavage complex (EC 2.1.2.10), encoded by WP_068113960.1.

Glucan Metabolism
- 3 H2O + Beta-1,3/1,4-glucan (Barley, n=4, Glc beta1->3,4 Glc) -> 4 D-Glucose in the cytosol. Glucan hydrolysis by beta-1,4- and beta-1,3 glucosidase, encoded by WP_068112968.1.
- 5 H2O + Beta-1,3/1,4-glucan (Barley, n=6, Glc beta1->3,4 Glc) -> 6 D-Glucose in the cytosol. Glucan hydrolysis by beta-1,4- and beta-1,3 glucosidase, encoded by WP_068112968.1.

Glyoxylate and dicarboxylate metabolism
- Glycolate + O2 -> Glyoxylate + Hydrogen peroxide in the cytosol. Glycolate oxidase (EC 1.1.3.15), encoded by WP_068115572.1 and WP_068115573.1 and WP_068115574.1.
- Glyoxylate + H2O + NAD+ -> 2 H+ + NADH + Oxalate in the cytosol. Glyoxylate oxidase, encoded by WP_068109291.1 or WP_068118511.1.

Glyoxylate Metabolism
- Glyoxylate + H+ + NADH -> Glycolate + NAD+ in the cytosol. Glycolate dehydrogenase (NAD) (EC 1.1.1.79), encoded by WP_068115519.1 or WP_068115761.1 or WP_068117287.1.
- Glyoxylate + H+ + NADPH -> Glycolate + NADP+ in the cytosol. Glycolate dehydrogenase (NADP) (EC 1.1.1.79), encoded by WP_068115519.1 or WP_068115761.1 or WP_068117287.1.

Calvin cycle/Pentose phosphate pathway
- (R)-S-Lactoylglutathione <-> Reduced glutathione + Methylglyoxal in the cytosol. Glyoxalase I; Ni-dependent (EC 4.4.1.5), no gene assigned.

Purine metabolism
- Guanosine + H2O -> Guanine + D-Ribose in the cytosol. Gnnuc (EC 3.2.2.8), encoded by WP_068115438.1.

Glutathione metabolism
- 2 Reduced glutathione + Hydrogen peroxide -> Oxidized glutathione + 2 H2O in the cytosol. Glutathione peridoxase (EC 1.11.1.9), encoded by WP_068112078.1.

Terpenoid backbone biosynthesis
- Hydroxymethylglutaryl CoA -> Acetoacetate + Acetyl-CoA in the cytosol. Hydroxymethylglutaryl-CoA lyase (EC 4.1.3.4), encoded by WP_068112251.1 or WP_078059077.1.

Citrate cycle (TCA cycle)
- Isocitrate + NAD+ <-> 2-Oxoglutarate + CO2 + NADH in the cytosol. Isocitrate dehydrogenase (NAD) (EC 1.1.1.41), encoded by WP_068118642.1.

Fatty acid elongation
- Acetyl-CoA + 20 H+ + 7 Malonyl-CoA + 14 NADPH -> 7 CO2 + 8 CoA + 6 H2O + Hexadecanoate (n-C16:0) + 14 NADP+ in the cytosol. B-ketoacyl synthetase (palmitate, n-C16:0) (EC 2.3.1.85), encoded by WP_068112055.1 and WP_068116497.1.

Channel-type facilitator
- Potassium [cytosol] + H+ [extracellular space] -> H+ [cytosol] + Potassium [extracellular space]. Potassium transport out via proton antiport, encoded by WP_068111936.1 or WP_068111941.1 or WP_068111942.1 or WP_068113175.1.

Laminarine Metabolism
- H2O + Laminaribiose -> 2 D-Glucose in the cytosol. Laminaribiase, encoded by WP_068112968.1.

Inositol phosphate metabolism
- D-Glucose 6-phosphate -> 1D-myo-Inositol 1-phosphate in the cytosol. Myo Inositol 1 phosphate synthase (EC 5.5.1.4), no gene assigned.

1 2 Propanediol Catabolism
- CoA + NAD+ + Propanal <-> H+ + NADH + Propanoyl-CoA in the cytosol. Methylmalonate-semialdehyde dehydrogenase (propanol) (EC 1.2.1.87), encoded by WP_068110332.1.

Inositol Metabolism
- CoA + Malonate semialdehyde + NAD+ -> Acetyl-CoA + CO2 + NADH in the cytosol. Methylmalonate-semialdehyde dehydrogenase (malonic semialdehyde) (EC 1.2.1.27), encoded by WP_068110332.1.

Mannitol Metabolism
- NAD+ + D-Mannitol -> D-Fructose + H+ + NADH in the cytosol. Mannitol dehydrogenase (fructose) (EC 1.1.1.67), encoded by WP_068113905.1.
- NAD+ + D-Mannitol <-> H+ + D-Mannose + NADH in the cytosol. Mannitol dehydrogenase (EC 1.1.1.255), encoded by WP_068113905.1.

Other
- H+ + Ammonia <-> Ammonium in the cytosol. Ammomnium proton dissociation, spontaneous (no gene).

Biomass and maintenance functions
- ATP + H2O -> ADP + H+ + Phosphate in the cytosol. Nucleoside-triphosphatase (ATP) (EC 3.6.4.9), encoded by WP_068113534.1 or WP_068113974.1 or WP_068116073.1.
- ATP + H2O -> ADP + H+ + Phosphate in the cytosol. ATP maintenance requirement (EC 3.6.1.15, 3.6.1.3, 3.6.1.5), spontaneous (no gene).

Photorespiration/Glyoxylate Degredation
- H+ + Oxalate -> CO2 + Formate in the cytosol. Oxalate decarboxylase (EC 4.1.1.2), encoded by WP_068118758.1.

Gluconeogenesis
- H+ + Pyruvate + Lipoamide -> CO2 + S-Acetyldihydrolipoamide in the cytosol. Pyruvate dehydrogenase (lipoamide) (EC 1.2.4.1), encoded by WP_068110284.1 or WP_078059384.1.
- CoA + S-Acetyldihydrolipoamide <-> Acetyl-CoA + Dihydrolipoamide in the cytosol. Pyruvate dehydrogenase (dihydrolipoamide) reversible (EC 2.3.1.12), no gene assigned.

Respiration
- ATP + Diphosphate -> ADP + Inorganic triphosphate in the cytosol. Polyphosphate kinase, encoded by WP_068114438.1 or WP_068114554.1.
- ATP + Phosphate -> ADP + Diphosphate in the cytosol. Polyphosphate kinase, encoded by WP_068114554.1.

Vitamin B6 metabolism
- O2 + Pyridoxine -> Hydrogen peroxide + Pyridoxal in the cytosol. Pyridoxine oxidase (EC 1.4.3.5), encoded by WP_068115456.1.

Pyridoxine Metabolism
- 2 Hydrogen peroxide + Pyridoxamine -> 2 H2O + Ammonium + 0.5 O2 + Pyridoxal in the cytosol. Pyridoxal oxidase (EC 1.4.3.5), encoded by WP_068115456.1.

ATP-driven transport
- ATP [cytosol] + H2O [cytosol] + Raffinose [extracellular space] -> ADP [cytosol] + H+ [cytosol] + Phosphate [cytosol] + Raffinose [cytosol]. Raffinose transport via ABC system (import), encoded by WP_068118858.1 and WP_068118860.1 and WP_068118862.1.
- ATP [cytosol] + H2O [cytosol] + L-Threonine [extracellular space] -> ADP [cytosol] + H+ [cytosol] + Phosphate [cytosol] + L-Threonine [cytosol]. L-threonine transport via ABC system, encoded by WP_068111528.1 and WP_068112140.1 and WP_068115730.1 and WP_068115734.1 and WP_068116060.1.

Secondary transporters
- H+ [extracellular space] + D-Sorbitol [extracellular space] -> H+ [cytosol] + D-Sorbitol [cytosol]. D sorbitol transport in via proton symport, no gene assigned.

Glycogen and sucrose metabolism
- D-Fructose 6-phosphate + UDPglucose -> H+ + Sucrose 6-phosphate + UDP in the cytosol. Sucrose phosphate synthase (EC 2.4.1.14), no gene assigned.
- H2O + Sucrose 6-phosphate -> Phosphate + Sucrose in the cytosol. Sucrose-phosphate phosphatase (EC 3.1.3.24), encoded by WP_078059205.1.

Alanine, aspartate and glutamate metabolism
- Pyruvate + L-Serine <-> L-Alanine + Hydroxypyruvate in the cytosol. Serine-pyruvate aminotransferase (EC 2.6.1.51), encoded by WP_068116025.1.

Oxidoreduction of electron transfer metabolites
- H+ + NADPH + Succinyl-CoA <-> CoA + NADP+ + Succinic semialdehyde in the cytosol. Succinyl-coA reductase (NADPH) (EC 1.2.1.76), encoded by WP_068111317.1.

SUCC transport
- ATP [cytosol] + H2O [cytosol] + Succinate [extracellular space] -> ADP [cytosol] + H+ [cytosol] + Phosphate [cytosol] + Succinate [cytosol]. Succinate transport via ABC system, encoded by WP_078059199.1.

Cofactor and Prosthetic Group Metabolism
- Hydrogen peroxide + Reduced thioredoxin -> 2 H2O + Oxidized thioredoxin in the cytosol. Hydrogen peroxide reductase (thioredoxin) (EC 1.11.1.16), encoded by (WP_068108983.1 and WP_068116671.1) or (WP_068116156.1 and WP_068116671.1).

Thiamine metabolism
- H2O + Thiamin -> 4-Amino-5-hydroxymethyl-2-methylpyrimidine + 4-Methyl-5-(2-hydroxyethyl)-thiazole + H+ in the cytosol. Thiaminase (EC 3.5.99.2), encoded by WP_068115494.1.

Tryptophan metabolism
- 2-Oxoglutarate + L-Tryptophan <-> L-Glutamate + Indolepyruvate in the cytosol. Tryptophan transaminase (EC 2.6.1.27), encoded by WP_068113418.1 or WP_068115459.1 or WP_068117350.1 or WP_078059113.1.

UREA CYCLE
- 2 H+ + H2O + Urea -> CO2 + 2 Ammonium in the cytosol. Urease (EC 3.5.1.5), encoded by (WP_068112570.1 and WP_068112576.1 and WP_068112583.1) or (WP_068112570.1 and WP_068112576.1 and WP_068112583.1 and WP_068112591.1 and WP_068112593.1 and WP_068112596.1 and WP_078059137.1).

Transport, ABC system
- ATP [cytosol] + H2O [cytosol] + Urea [periplasm] -> ADP [cytosol] + H+ [cytosol] + Phosphate [cytosol] + Urea [cytosol]. Urea transport via ABC system (periplasm), encoded by WP_068111531.1 and WP_068115485.1 and WP_068115486.1 and WP_068115487.1 and WP_068115489.1.

Xylan Metabolism
- 2 H2O + Xylotriose <-> 3 D-Xylose in the cytosol. Exo-xylosidase, encoded by WP_068112968.1.
- H2O + Xylobiose <-> 2 D-Xylose in the cytosol. Exo-xylosidase, encoded by WP_068112968.1.